# Pyrimidine metabolism - Salinivibrio proteolyticus
KEGG pathway spro00240
Organism: Salinivibrio proteolyticus (Prokaryotes > Bacteria > other Gammaproteobacteria > Salinivibrio)
Genes are placed on KEGG's reference pathway by orthology. The organism may not use every step.
Class: Metabolism > Nucleotide metabolism

## De novo pyrimidine biosynthesis, glutamine (+ PRPP) => UMP (module M00051, complete in this genome)
Step 1: L-Glutamine => Carbamoyl phosphate. 2 ATP + L-Glutamine + HCO3- + H2O <=> 2 ADP + Orthophosphate + L-Glutamate + Carbamoyl phosphate (R00575, EC 6.3.5.5). Catalysed by carbamoyl-phosphate synthase large subunit: carB (N7E60_11730); carbamoyl-phosphate synthase small subunit: carA (N7E60_11735).
Step 2: Carbamoyl phosphate => N-Carbamoyl-L-aspartate. Carbamoyl phosphate + L-Aspartate <=> Orthophosphate + N-Carbamoyl-L-aspartate (R01397, EC 2.1.3.2). Catalysed by aspartate carbamoyltransferase catalytic subunit: pyrB (N7E60_02005); aspartate carbamoyltransferase regulatory subunit: pyrI (N7E60_02000).
Step 3: N-Carbamoyl-L-aspartate <=> (S)-Dihydroorotate. (S)-Dihydroorotate + H2O <=> N-Carbamoyl-L-aspartate (R01993, EC 3.5.2.3). Catalysed by dihydroorotase: N7E60_07815.
Step 4: (S)-Dihydroorotate <=> Orotate. (S)-Dihydroorotate + Quinone <=> Orotate + Hydroquinone (R01868, EC 1.3.5.2). Catalysed by dihydroorotate dehydrogenase: pyrD (N7E60_07170).
Step 5: Orotate + 5-Phospho-alpha-D-ribose 1-diphosphate <=> Orotidine 5'-phosphate. Orotidine 5'-phosphate + Diphosphate <=> Orotate + 5-Phospho-alpha-D-ribose 1-diphosphate (R01870, EC 2.4.2.10). Catalysed by orotate phosphoribosyltransferase: pyrE (N7E60_00875).
Step 6: Orotidine 5'-phosphate => UMP. Orotidine 5'-phosphate <=> UMP + CO2 (R00965, EC 4.1.1.23). Catalysed by orotidine-5'-phosphate decarboxylase: pyrF (N7E60_05495).

## Pyrimidine ribonucleotide biosynthesis, UMP => UDP/UTP,CDP/CTP (module M00052, complete in this genome)
Step 1: UMP <=> UDP. ATP + UMP <=> ADP + UDP (R00158, EC 2.7.4.22). Catalysed by uridylate kinase: pyrH (N7E60_03445).
Step 2: UDP <=> UTP. ATP + UDP <=> ADP + UTP (R00156, EC 2.7.4.6). Catalysed by nucleoside-diphosphate kinase: ndk (N7E60_11130).
Step 3: UTP => CTP. ATP + UTP + Ammonia <=> ADP + Orthophosphate + CTP (R00571, EC 6.3.4.2). Catalysed by CTP synthase: N7E60_02955. Alternatively: ATP + UTP + L-Glutamine + H2O <=> ADP + Orthophosphate + CTP + L-Glutamate (R00573, EC 6.3.4.2). Catalysed by CTP synthase: N7E60_02955.
Step 4: CTP <=> CDP. ATP + CDP <=> ADP + CTP (R00570, EC 2.7.4.6). Catalysed by nucleoside-diphosphate kinase: ndk.

## Deoxyribonucleotide biosynthesis, ADP/GDP/CDP/UDP => dATP/dGTP/dCTP/dUTP (module M00053, complete in this genome)
Step 1: ADP => dADP. dADP + Thioredoxin disulfide + H2O <=> Thioredoxin + ADP (R02017, EC 1.17.4.1). Catalysed by ribonucleoside-diphosphate reductase alpha chain: nrdA (N7E60_05440); ribonucleoside-diphosphate reductase beta chain: nrdB (N7E60_05435).
Step 2: dADP => dATP. ATP + dADP <=> ADP + dATP (R01137, EC 2.7.4.6). Catalysed by nucleoside-diphosphate kinase: ndk.
Step 3: New starting compound: GDP => dGDP. dGDP + Thioredoxin disulfide + H2O <=> GDP + Thioredoxin (R02019, EC 1.17.4.1). Catalysed by ribonucleoside-diphosphate reductase alpha chain: nrdA; ribonucleoside-diphosphate reductase beta chain: nrdB.
Step 4: dGDP => dGTP. ATP + dGDP <=> ADP + dGTP (R01857, EC 2.7.4.6). Catalysed by nucleoside-diphosphate kinase: ndk.
Step 5: New starting compound: CDP => dCDP. dCDP + Thioredoxin disulfide + H2O <=> Thioredoxin + CDP (R02024, EC 1.17.4.1). Catalysed by ribonucleoside-diphosphate reductase alpha chain: nrdA; ribonucleoside-diphosphate reductase beta chain: nrdB.
Step 6: dCDP <=> dCTP. ATP + dCDP <=> ADP + dCTP (R02326, EC 2.7.4.6). Catalysed by nucleoside-diphosphate kinase: ndk.
Step 7: New starting compound: UDP => dUDP. dUDP + Thioredoxin disulfide + H2O <=> Thioredoxin + UDP (R02018, EC 1.17.4.1). Catalysed by ribonucleoside-diphosphate reductase alpha chain: nrdA; ribonucleoside-diphosphate reductase beta chain: nrdB.
Step 8: dUDP <=> dUTP. ATP + dUDP <=> ADP + dUTP (R02331, EC 2.7.4.6). Catalysed by nucleoside-diphosphate kinase: ndk.

## Pyrimidine deoxyribonucleotide biosynthesis, UDP => dTTP (module M00938, partly present)
Step 1: UDP => dUDP. Reaction R02018 (nrdA, nrdB), as in step 7 of module M00053.
Step 2: dUDP <=> dUTP. Reaction R02331 (ndk), as in step 8 of module M00053.
Step 3: dUTP => dUMP. Reaction R02100. No gene is listed for this step.
Step 4: dUMP => dTMP. dUMP + 5,10-Methylenetetrahydrofolate <=> Dihydrofolate + dTMP (R02101, EC 2.1.1.45). Catalysed by thymidylate synthase: N7E60_11805.
Step 5: dTMP => dTDP. ATP + dTMP <=> ADP + dTDP (R02094, EC 2.7.4.9). Catalysed by dTMP kinase: tmk (N7E60_09140).
Step 6: dTDP <=> dTTP. ATP + dTDP <=> ADP + dTTP (R02093, EC 2.7.4.6). Catalysed by nucleoside-diphosphate kinase: ndk.

## Further reactions
Uracil => UMP. UMP + Diphosphate <=> Uracil + 5-Phospho-alpha-D-ribose 1-diphosphate (R00966, EC 2.4.2.9). Catalysed by uracil phosphoribosyltransferase: upp (N7E60_03705).
UMP => Uridine. UMP + H2O <=> Uridine + Orthophosphate (R00963, EC 3.1.3.5, 3.1.3.-). Catalysed by 5'-nucleotidase: N7E60_15840; 5'/3'-nucleotidase: surE (N7E60_02990); pyrimidine 5'-nucleotidase: yjjG (N7E60_04890); 5'-nucleotidase / UDP-sugar diphosphatase: ushA (N7E60_04240).
Uridine => UMP. ATP + Uridine <=> ADP + UMP (R00964, EC 2.7.1.48). Catalysed by uridine kinase: udk (N7E60_05360).
UMP => Uracil. UMP + H2O <=> Uracil + D-Ribose 5-phosphate (R12955, EC 3.2.2.10). Catalysed by pyrimidine/purine-5'-nucleotide nucleosidase: ppnN (N7E60_03360).
Uridine => UMP. UTP + Uridine <=> UDP + UMP (R00967). Catalysed by uridine kinase: udk.
Uridine => UMP. GTP + Uridine <=> GDP + UMP (R00968, EC 2.7.1.48). Catalysed by uridine kinase: udk.
Uridine => UMP. ITP + Uridine <=> IDP + UMP (R00970). Catalysed by uridine kinase: udk.
Uridine => Uracil. Uridine + H2O <=> Uracil + D-Ribose (R01080, EC 3.2.2.3, 3.2.2.8). Catalysed by pyrimidine-specific ribonucleoside hydrolase: rihA (N7E60_17160).
Uridine <=> Uracil. Uridine + Orthophosphate <=> Uracil + alpha-D-Ribose 1-phosphate (R01876, EC 2.4.2.3). Catalysed by uridine phosphorylase: udp (N7E60_06155), N7E60_16720.
Uridine => UMP. dGTP + Uridine <=> dGDP + UMP (R01880). Catalysed by uridine kinase: udk.
Uridine => UMP. dTTP + Uridine <=> dTDP + UMP (R02097). Catalysed by uridine kinase: udk.
Uridine => UMP. dCTP + Uridine <=> dCDP + UMP (R02327). Catalysed by uridine kinase: udk.
Uridine => UMP. dUTP + Uridine <=> dUDP + UMP (R02332). Catalysed by uridine kinase: udk.
dUMP => dUDP. ATP + dUMP <=> ADP + dUDP (R02098, EC 2.7.4.9). Catalysed by dTMP kinase: tmk.
dUMP => Deoxyuridine. dUMP + H2O <=> Deoxyuridine + Orthophosphate (R02102, EC 3.1.3.5, 3.1.3.89, 3.1.3.-). Catalysed by 5'-nucleotidase: N7E60_15840; 5'/3'-nucleotidase: surE; 5'-deoxynucleotidase: yfbR (N7E60_10390); pyrimidine 5'-nucleotidase: yjjG; 5'-nucleotidase / UDP-sugar diphosphatase: ushA.
Deoxyuridine => dUMP. ATP + Deoxyuridine <=> ADP + dUMP (R02099, EC 2.7.1.21). Catalysed by thymidine kinase: N7E60_05265.
Deoxyuridine <=> Uracil. Deoxyuridine + Orthophosphate <=> Uracil + 2-Deoxy-D-ribose 1-phosphate (R02484, EC 2.4.2.3, 2.4.2.4). Catalysed by uridine phosphorylase: udp, N7E60_16720; thymidine phosphorylase: deoA (N7E60_11545).
dTMP => Thymidine. dTMP + H2O <=> Thymidine + Orthophosphate (R01569, EC 3.1.3.5, 3.1.3.89, 3.1.3.-). Catalysed by 5'-nucleotidase: N7E60_15840; 5'/3'-nucleotidase: surE; 5'-deoxynucleotidase: yfbR; pyrimidine 5'-nucleotidase: yjjG; 5'-nucleotidase / UDP-sugar diphosphatase: ushA.
Thymidine => dTMP. ATP + Thymidine <=> ADP + dTMP (R01567, EC 2.7.1.21). Catalysed by thymidine kinase: N7E60_05265.
dTMP => Thymine. dTMP + H2O <=> Thymine + 2-Deoxy-D-ribose 1-phosphate (R12956, EC 3.2.2.10). Catalysed by pyrimidine/purine-5'-nucleotide nucleosidase: ppnN.
Thymidine <=> Thymine + 2-Deoxy-D-ribose 1-phosphate. Thymidine + Orthophosphate <=> Thymine + 2-Deoxy-D-ribose 1-phosphate (R01570, EC 2.4.2.4). Catalysed by thymidine phosphorylase: deoA.
dTTP => dTMP. dTTP + H2O <=> dTMP + Diphosphate (R11323, EC 3.6.1.9, 3.6.1.-). Catalysed by nucleoside triphosphate diphosphatase: mazG (N7E60_02950); nucleoside triphosphate pyrophosphatase: N7E60_01765.
UTP => UMP. UTP + H2O <=> UMP + Diphosphate (R00662, EC 3.6.1.9, 3.6.1.-). Catalysed by nucleoside triphosphate diphosphatase: mazG; nucleoside triphosphate pyrophosphatase: N7E60_01765.
UTP => dUTP. UTP + Formate <=> dUTP + CO2 + H2O (R11635, EC 1.1.98.6). Catalysed by ribonucleoside-triphosphate reductase (formate): nrdD (N7E60_15795).
CTP => CMP. CTP + H2O <=> CMP + Diphosphate (R00515, EC 3.6.1.9, 3.6.1.-). Catalysed by nucleoside triphosphate diphosphatase: mazG; nucleoside triphosphate pyrophosphatase: N7E60_01765.
CMP => Cytosine. CMP + H2O <=> Cytosine + D-Ribose 5-phosphate (R00510, EC 3.2.2.10). Catalysed by pyrimidine/purine-5'-nucleotide nucleosidase: ppnN.
Cytosine => Uracil. Cytosine + H2O <=> Uracil + Ammonia (R00974, EC 3.5.4.1). Catalysed by cytosine/creatinine deaminase: N7E60_06455.
Cytidine => CMP. ATP + Cytidine <=> ADP + CMP (R00513, EC 2.7.1.48). Catalysed by uridine kinase: udk.
CMP => Cytidine. CMP + H2O <=> Cytidine + Orthophosphate (R00511, EC 3.1.3.5, 3.1.3.-). Catalysed by 5'-nucleotidase: N7E60_15840; 5'/3'-nucleotidase: surE; pyrimidine 5'-nucleotidase: yjjG; 5'-nucleotidase / UDP-sugar diphosphatase: ushA.
Cytidine => CMP. UTP + Cytidine <=> UDP + CMP (R00516). Catalysed by uridine kinase: udk.
CMP <=> CDP. ATP + CMP <=> ADP + CDP (R00512, EC 2.7.4.25). Catalysed by CMP/dCMP kinase: cmk (N7E60_05470).
dCMP => Deoxycytidine. dCMP + H2O <=> Deoxycytidine + Orthophosphate (R01664, EC 3.1.3.5, 3.1.3.89, 3.1.3.-). Catalysed by 5'-nucleotidase: N7E60_15840; 5'/3'-nucleotidase: surE; 5'-deoxynucleotidase: yfbR; pyrimidine 5'-nucleotidase: yjjG; 5'-nucleotidase / UDP-sugar diphosphatase: ushA.
dCMP <=> dCDP. ATP + dCMP <=> ADP + dCDP (R01665, EC 2.7.4.25). Catalysed by CMP/dCMP kinase: cmk.
2'-Deoxy-5-hydroxymethylcytidine-5'-diphosphate => 2'-Deoxy-5-hydroxymethylcytidine-5'-triphosphate. 2'-Deoxy-5-hydroxymethylcytidine-5'-diphosphate + ATP <=> 2'-Deoxy-5-hydroxymethylcytidine-5'-triphosphate + ADP (R00139, EC 2.7.4.6). Catalysed by nucleoside-diphosphate kinase: ndk.
Deoxycytidine => Deoxyuridine. Deoxycytidine + H2O <=> Deoxyuridine + Ammonia (R02485, EC 3.5.4.5). Catalysed by cytidine deaminase: cdd (N7E60_07590), N7E60_08410.
dCTP => dUTP. dCTP + H2O <=> dUTP + Ammonia (R02325, EC 3.5.4.13). Catalysed by dCTP deaminase: dcd (N7E60_05365).
Cytidine => CMP. GTP + Cytidine <=> GDP + CMP (R00517, EC 2.7.1.48). Catalysed by uridine kinase: udk.
Cytidine => CMP. dATP + Cytidine <=> dADP + CMP (R01548). Catalysed by uridine kinase: udk.
Cytidine => Uridine. Cytidine + H2O <=> Uridine + Ammonia (R01878, EC 3.5.4.5). Catalysed by cytidine deaminase: cdd, N7E60_08410.
Cytidine => CMP. dGTP + Cytidine <=> dGDP + CMP (R02091). Catalysed by uridine kinase: udk.
Cytidine => Cytosine. Cytidine + H2O <=> Cytosine + D-Ribose (R02137, EC 3.2.2.8). Catalysed by pyrimidine-specific ribonucleoside hydrolase: rihA.
Cytidine => CMP. dCTP + Cytidine <=> dCDP + CMP (R02371). Catalysed by uridine kinase: udk.
Cytidine => CMP. dUTP + Cytidine <=> dUDP + CMP (R02372). Catalysed by uridine kinase: udk.
CTP => dCTP. CTP + Formate <=> dCTP + CO2 + H2O (R11636, EC 1.1.98.6). Catalysed by ribonucleoside-triphosphate reductase (formate): nrdD.
5-Methylcytosine => Thymine. 5-Methylcytosine + H2O <=> Thymine + Ammonia (R01411, EC 3.5.4.1). Catalysed by cytosine/creatinine deaminase: N7E60_06455.
2',3'-Cyclic UMP => 3'-UMP. 2',3'-Cyclic UMP + H2O <=> 3'-UMP (R03538, EC 3.1.4.16). Catalysed by 2',3'-cyclic-nucleotide 2'-phosphodiesterase / 3'-nucleotidase: N7E60_12555.
3'-UMP => Uridine. 3'-UMP + H2O <=> Uridine + Orthophosphate (R01877, EC 3.1.3.6). Catalysed by 2',3'-cyclic-nucleotide 2'-phosphodiesterase / 3'-nucleotidase: N7E60_12555; 5'/3'-nucleotidase: surE.
2',3'-Cyclic CMP => 3'-CMP. 2',3'-Cyclic CMP + H2O <=> 3'-CMP (R03929, EC 3.1.4.16). Catalysed by 2',3'-cyclic-nucleotide 2'-phosphodiesterase / 3'-nucleotidase: N7E60_12555.
3'-CMP => Cytidine. 3'-CMP + H2O <=> Cytidine + Orthophosphate (R02370, EC 3.1.3.6). Catalysed by 2',3'-cyclic-nucleotide 2'-phosphodiesterase / 3'-nucleotidase: N7E60_12555; 5'/3'-nucleotidase: surE.

## Modules complete in this genome
De novo pyrimidine biosynthesis, glutamine (+ PRPP) => UMP (M00051)
Pyrimidine ribonucleotide biosynthesis, UMP => UDP/UTP,CDP/CTP (M00052)
Deoxyribonucleotide biosynthesis, ADP/GDP/CDP/UDP => dATP/dGTP/dCTP/dUTP (M00053)
